Organism: Homo sapiens
Evidence: text mining, prediction, high-throughput screens or automatic expansion of pathway diagrams; not curated as such by hand

Text-mined or predicted regulation:
1. E2F1 (Transcription factor E2F1) regulates transcription of [this gene product] [PAZAR, DoRothEA confidence D; PMID 21310950]
2. GATA2 (Endothelial transcription factor GATA-2) regulates transcription of [this gene product] [PAZAR, DoRothEA confidence D; PMID 21808000]
3. MAZ (Myc-associated zinc finger protein) induces transcription of [this gene product] [ExTRI; PMID 10448092]
4. MYC (Myc proto-oncogene protein) induces transcription of [this gene product] [ExTRI; PMID 7735324]
5. NFKB1 complex induces transcription of [this gene product] [ExTRI; PMID 2157987]
6. NFKB1+NFKB2 complex induces transcription of [this gene product] [ExTRI; PMID 2157987]
7. NFKB1+REL complex induces transcription of [this gene product] [ExTRI; PMID 2157987]
8. NFKB1+RELA complex induces transcription of [this gene product] [ExTRI; PMID 2157987]
9. NFKB1+RELB complex induces transcription of [this gene product] [ExTRI; PMID 2157987]
10. NFKB2 complex induces transcription of [this gene product] [ExTRI; PMID 2157987]
11. NFKB2+REL complex induces transcription of [this gene product] [ExTRI; PMID 2157987]
12. NFKB2+RELA complex induces transcription of [this gene product] [ExTRI; PMID 2157987]
13. NFKB2+RELB complex induces transcription of [this gene product] [ExTRI; PMID 2157987]
14. REL complex induces transcription of [this gene product] [ExTRI; PMID 2157987]
15. RELA complex induces transcription of [this gene product] [ExTRI; PMID 2157987]
16. RELA+RELB complex induces transcription of [this gene product] [ExTRI; PMID 2157987]
17. RELB complex induces transcription of [this gene product] [ExTRI; PMID 2157987]
18. REL+RELA complex induces transcription of [this gene product] [ExTRI; PMID 2157987]
19. REL+RELB complex induces transcription of [this gene product] [ExTRI; PMID 2157987]
20. STAT1 (Signal transducer and activator of transcription 1-alpha/beta) regulates transcription of [this gene product] [PAZAR, DoRothEA confidence D; PMID 17558387]
21. TAL1 (T-cell acute lymphocytic leukemia protein 1) induces transcription of [this gene product] [ExTRI; PMID 8895560]
22. Transcription factors without a cited paper, each regulates transcription of [this gene product]: ATF7, CREB3, CXXC4, E2F5, GFI1B, HBP1, HINFP, NFYA, NFYB, PKNOX1, RFX5, TFDP1, ZNF175, ZNF318, ZNF589, ZNF639, ZNF644, ZNF83 [ReMap, DoRothEA confidence D]; CEBPB, E2F6, EP300, FOSL2, FOXA2, HDAC2, HEY1, HNF4A, HNF4G, JUND, MAFK, RAD21, RXRA, SP1, TCF4 [ENCODE-distal]; CTCF, FOXA1 [ENCODE-distal, PAZAR, DoRothEA confidence D]; ETS1, FOS, FOXP1, GATA3, MITF, TFAP2C, ZNF263 [PAZAR, DoRothEA confidence D]

Target: PDIK1L
Identifier: Q8N165
Protein name: Serine/threonine-protein kinase PDIK1L